One subsystem of 2754045.3 (emmamglass/ProbioticsAndWomensHealth), a genome-scale metabolic model of Aeromicrobium phoceense: 9 reactions and 11 genes.
The model file names no subsystems; reactions are grouped by the subsystem or pathway that their identifiers have in BiGG, VMH, KEGG or MetaCyc, so a group may be only a fragment of its pathway.
The model names genes by KEGG entries, such as dat:HRM2_08670. These are probably homologs, not this organism's own genes.

1. Protein-N(pai)-phosphohistidine:sugar N(pai)-phosphotransferase, EC 2.7.1.69
   D-Mannitol + Protein N-pros-phosphohistidine ⇌ Protein histidine + 1-O-phosphonato-D-mannitol  (cytosol)
   Genes: dat:HRM2_08670

2. Protein-N(pai)-phosphohistidine:sugar N(pai)-phosphotransferase, EC 2.7.1.69
   D-Fructose + Protein N-pros-phosphohistidine ⇌ D-fructose-1-phosphate + Protein histidine  (cytosol)
   Genes: mauu:NCTC10437_00091

3. Fructose-1-Phosphate Kinase, EC 2.7.1.56
   ATP + D-fructose-1-phosphate ⇌ D-fructose-1,6-bisphosphate + ADP + H+  (cytosol)
   Genes: aer:AERYTH_02955

4. D-Fructose 1-phosphate D-glyceraldehyde-3-phosphate-lyase, EC 4.1.2.13
   D-fructose-1-phosphate ⇌ Glycerone-phosphate + D-Glyceraldehyde  (cytosol)
   Genes: aer:AERYTH_13720

5. Mannose-1-Phosphate Guanylyltransferase, EC 2.7.7.13
   D-Mannose1-phosphate + GTP → GDP-mannose + PPi  (cytosol)
   Genes: aeb:C6I20_13265 or day:FV141_07295

6. D-Allose-6-Phosphate Aldose-Ketose-Isomerase, EC 5.3.1.-
   D-Allose 6-phosphate ⇌ Allulose 6-phosphate  (cytosol)
   Genes: ntp:CRH09_09855

7. D-Mannose 6-phosphate 1,6-phosphomutase, EC 5.4.2.8
   D-Mannose1-phosphate ⇌ D-mannose-6-phosphate  (cytosol)
   Genes: aez:C3E78_13995 or mwa:E4K62_13505

8. D-mannose-6-phosphate aldose-ketose-isomerase, EC 5.3.1.8
   D-mannose-6-phosphate ⇌ 6-O-phosphonato-beta-D-fructofuranose  (cytosol)
   Genes: aeb:C6I20_13270

9. ATP:D-fructose 6-phosphotransferase, EC 2.7.1.1, 2.7.1.4
   ATP + D-Fructose ⇌ ADP + H+ + 6-O-phosphonato-beta-D-fructofuranose  (cytosol)
   Genes: muz:H4N58_04595

Subsystem: Fructose and mannose metabolism